Glycerophospholipid metabolism in Lysinibacillus macroides DSM 54
Subsystem of EMBL GEMs Lysinibacillus macroides DSM 54, a genome-scale metabolic model of Lysinibacillus macroides DSM 54. It holds 95 reactions and 12 genes.
The model file names no subsystems; reactions are grouped by the subsystem or pathway that their identifiers have in BiGG, VMH, KEGG or MetaCyc, so a group may be only a fragment of its pathway.

1. Acyl-(acyl carrier protein):phosphate acyltransferase (C12:0) (ACPPAT120)
   Dodecanoyl-ACP (n-C12:0ACP) + H+ + Phosphate -> Acyl carrier protein + Dodecanoly-phosphate (n-C12:0)  (cytosol)
   Genes: WP_053993891.1

2. Acyl-phosphate:glycerol-3-phosphate acyltransferase (C12:0) (APG3PAT120)
   Dodecanoly-phosphate (n-C12:0) + Glycerol 3-phosphate -> 1-dodecanoyl-sn-glycerol 3-phosphate + H+ + Phosphate  (cytosol)
   Genes: WP_053994294.1

3. 1-tetradecanoyl-sn-glycerol 3-phosphate O-acyltransferase (n-C12:0) (AGPAT120), EC 2.3.1.51
   1-dodecanoyl-sn-glycerol 3-phosphate + Dodecanoyl-ACP (n-C12:0ACP) -> Acyl carrier protein + 1,2-didodecanoyl-sn-glycerol 3-phosphate  (cytosol)

4. CDP-diacylglycerol synthetase (n-C12:0) (DASYN120), EC 2.7.7.41
   CTP + H+ + 1,2-didodecanoyl-sn-glycerol 3-phosphate -> CDP-1,2-didodecanoylglycerol + Diphosphate  (cytosol)
   Genes: WP_083448615.1

5. Phosphatidylglycerol synthase (n-C12:0) (PGSA120), EC 2.7.8.5
   CDP-1,2-didodecanoylglycerol + Glycerol 3-phosphate -> CMP + H+ + Phosphatidylglycerophosphate (didodecanoyl, n-C12:0)  (cytosol)

6. Phosphatidylserine syntase (n-C12:0) (PSSA120), EC 2.7.8.8
   CDP-1,2-didodecanoylglycerol + L-Serine -> CMP + H+ + Phosphatidylserine (didodecanoyl, n-C12:0)  (cytosol)
   Genes: WP_053996724.1

7. Phosphatidylserine decarboxylase (n-C12:0) (PSD120), EC 4.1.1.65
   H+ + Phosphatidylserine (didodecanoyl, n-C12:0) -> CO2 + Phosphatidylethanolamine (didodecanoyl, n-C12:0)  (cytosol)

8. Acyl-(acyl carrier protein):phosphate acyltransferase (C14:0) (ACPPAT140)
   H+ + Myristoyl-ACP (n-C14:0ACP) + Phosphate -> Acyl carrier protein + Tetradecanoyl-phosphate (n-C14:0)  (cytosol)
   Genes: WP_053993891.1

9. Acyl-phosphate:glycerol-3-phosphate acyltransferase (C14:0) (APG3PAT140)
   Glycerol 3-phosphate + Tetradecanoyl-phosphate (n-C14:0) -> 1-tetradecanoyl-sn-glycerol 3-phosphate + H+ + Phosphate  (cytosol)
   Genes: WP_053994294.1

10. 1-tetradecanoyl-sn-glycerol 3-phosphate O-acyltransferase (n-C14:0) (AGPAT140), EC 2.3.1.51
   1-tetradecanoyl-sn-glycerol 3-phosphate + Myristoyl-ACP (n-C14:0ACP) -> Acyl carrier protein + 1,2-ditetradecanoyl-sn-glycerol 3-phosphate  (cytosol)

11. CDP-diacylglycerol synthetase (n-C14:0) (DASYN140), EC 2.7.7.41
   CTP + H+ + 1,2-ditetradecanoyl-sn-glycerol 3-phosphate -> CDP-1,2-ditetradecanoylglycerol + Diphosphate  (cytosol)
   Genes: WP_083448615.1

12. Phosphatidylglycerol synthase (n-C14:0) (PGSA140)
   CDP-1,2-ditetradecanoylglycerol + Glycerol 3-phosphate -> CMP + H+ + Phosphatidylglycerophosphate (ditetradecanoyl, n-C14:0)  (cytosol)

13. Phosphatidylserine syntase (n-C14:0) (PSSA140)
   CDP-1,2-ditetradecanoylglycerol + L-Serine -> CMP + H+ + Phosphatidylserine (ditetradecanoyl, n-C14:0)  (cytosol)
   Genes: WP_053996724.1

14. Phosphatidylserine decarboxylase (n-C14:0) (PSD140)
   H+ + Phosphatidylserine (ditetradecanoyl, n-C14:0) -> CO2 + Phosphatidylethanolamine (ditetradecanoyl, n-C14:0)  (cytosol)

15. Acyl-(acyl carrier protein):phosphate acyltransferase (C14:1) (ACPPAT141)
   H+ + Phosphate + Cis-tetradec-7-enoyl-[acyl-carrier protein] (n-C14:1) -> Acyl carrier protein + Tetradecanoyl-phosphate (n-C14:1)  (cytosol)
   Genes: WP_053993891.1

16. Acyl-phosphate:glycerol-3-phosphate acyltransferase (C14:1) (APG3PAT141)
   Glycerol 3-phosphate + Tetradecanoyl-phosphate (n-C14:1) -> 1-tetradec-7-enoyl-sn-glycerol 3-phosphate + H+ + Phosphate  (cytosol)
   Genes: WP_053994294.1

17. 1-tetradec-7-enoyl-sn-glycerol 3-phosphate O-acyltransferase (n-C14:1) (AGPAT141), EC 2.3.1.51
   1-tetradec-7-enoyl-sn-glycerol 3-phosphate + Cis-tetradec-7-enoyl-[acyl-carrier protein] (n-C14:1) -> Acyl carrier protein + 1,2-ditetradec-7-enoyl-sn-glycerol 3-phosphate  (cytosol)

18. Acyl-(acyl carrier protein):phosphate acyltransferase (C16:0) (ACPPAT160)
   H+ + Palmitoyl-ACP (n-C16:0ACP) + Phosphate -> Acyl carrier protein + Hexadecanoyl-phosphate (n-C16:0)  (cytosol)
   Genes: WP_053993891.1

19. Acyl-phosphate:glycerol-3-phosphate acyltransferase (C16:0) (APG3PAT160)
   Glycerol 3-phosphate + Hexadecanoyl-phosphate (n-C16:0) -> 1-hexadecanoyl-sn-glycerol 3-phosphate + H+ + Phosphate  (cytosol)
   Genes: WP_053994294.1

20. 1-hexadecanoyl-sn-glycerol 3-phosphate O-acyltransferase (n-C16:0) (AGPAT160), EC 2.3.1.51
   1-hexadecanoyl-sn-glycerol 3-phosphate + Palmitoyl-ACP (n-C16:0ACP) -> Acyl carrier protein + 1,2-dihexadecanoyl-sn-glycerol 3-phosphate  (cytosol)

21. CDP-diacylglycerol synthetase (n-C16:0) (DASYN160), EC 2.7.7.41
   CTP + H+ + 1,2-dihexadecanoyl-sn-glycerol 3-phosphate -> CDP-1,2-dihexadecanoylglycerol + Diphosphate  (cytosol)
   Genes: WP_083448615.1

22. CDPPT160
   CDP-1,2-dihexadecanoylglycerol + Myo-Inositol -> CMP + H+ + Phosphatidyl 1D myo inositol  (cytosol)

23. Phosphatidylserine syntase (n-C16:0) (PSSA160), EC 2.7.8.8
   CDP-1,2-dihexadecanoylglycerol + L-Serine -> CMP + H+ + Phosphatidylserine (dihexadecanoyl, n-C16:0)  (cytosol)
   Genes: WP_053996724.1

24. Phosphatidylserine decarboxylase (n-C16:0) (PSD160), EC 4.1.1.65
   H+ + Phosphatidylserine (dihexadecanoyl, n-C16:0) -> CO2 + Phosphatidylethanolamine (dihexadecanoyl, n-C16:0)  (cytosol)

25. Acyl-(acyl carrier protein):phosphate acyltransferase (C16:1) (ACPPAT161)
   H+ + Cis-hexadec-9-enoyl-[acyl-carrier protein] (n-C16:1) + Phosphate -> Acyl carrier protein + Hexadecanoyl-phosphate (n-C16:1)  (cytosol)
   Genes: WP_053993891.1

26. Acyl-phosphate:glycerol-3-phosphate acyltransferase (C16:1) (APG3PAT161)
   Glycerol 3-phosphate + Hexadecanoyl-phosphate (n-C16:1) -> 1-hexadec-9-enoyl-sn-glycerol 3-phosphate + H+ + Phosphate  (cytosol)
   Genes: WP_053994294.1

27. 1-hexadec-7-enoyl-sn-glycerol 3-phosphate O-acyltransferase (n-C16:1) (AGPAT161), EC 2.3.1.51
   1-hexadec-9-enoyl-sn-glycerol 3-phosphate + Cis-hexadec-9-enoyl-[acyl-carrier protein] (n-C16:1) -> Acyl carrier protein + 1,2-dihexadec-9-enoyl-sn-glycerol 3-phosphate  (cytosol)

28. CDP-diacylglycerol synthetase (n-C16:1) (DASYN161), EC 2.7.7.41
   CTP + H+ + 1,2-dihexadec-9-enoyl-sn-glycerol 3-phosphate -> CDP-1,2-dihexadec-9-enoylglycerol + Diphosphate  (cytosol)
   Genes: WP_083448615.1

29. Phosphatidylglycerol synthase (n-C16:1) (PGSA161), EC 2.7.8.5
   CDP-1,2-dihexadec-9-enoylglycerol + Glycerol 3-phosphate -> CMP + H+ + Phosphatidylglycerophosphate (dihexadec-9-enoyl, n-C16:1)  (cytosol)

30. Phosphatidylserine syntase (n-C16:1) (PSSA161), EC 2.7.8.8
   CDP-1,2-dihexadec-9-enoylglycerol + L-Serine -> CMP + H+ + Phosphatidylserine (dihexadec-9-enoyl, n-C16:1)  (cytosol)
   Genes: WP_053996724.1

31. Phosphatidylserine decarboxylase (n-C16:1) (PSD161), EC 4.1.1.65
   H+ + Phosphatidylserine (dihexadec-9-enoyl, n-C16:1) -> CO2 + Phosphatidylethanolamine (dihexadec-9enoyl, n-C16:1)  (cytosol)

32. Acyl-(acyl carrier protein):phosphate acyltransferase (C18:0) (ACPPAT180)
   H+ + Octadecanoyl-ACP (n-C18:0ACP) + Phosphate -> Acyl carrier protein + Octadecanoyl-phosphate (n-C18:0)  (cytosol)
   Genes: WP_053993891.1

33. Acyl-phosphate:glycerol-3-phosphate acyltransferase (C18:0) (APG3PAT180)
   Glycerol 3-phosphate + Octadecanoyl-phosphate (n-C18:0) -> 1-octadecanoyl-sn-glycerol 3-phosphate + H+ + Phosphate  (cytosol)
   Genes: WP_053994294.1

34. 1-octadecanoyl-sn-glycerol 3-phosphate O-acyltransferase (n-C18:0) (AGPAT180), EC 2.3.1.51
   1-octadecanoyl-sn-glycerol 3-phosphate + Octadecanoyl-ACP (n-C18:0ACP) -> Acyl carrier protein + 1,2-dioctadecanoyl-sn-glycerol 3-phosphate  (cytosol)

35. CDP-diacylglycerol synthetase (n-C18:0) (DASYN180), EC 2.7.7.41
   CTP + H+ + 1,2-dioctadecanoyl-sn-glycerol 3-phosphate -> CDP-1,2-dioctadecanoylglycerol + Diphosphate  (cytosol)
   Genes: WP_083448615.1

36. Phosphatidylglycerol synthase (n-C18:0) (PGSA180), EC 2.7.8.5
   CDP-1,2-dioctadecanoylglycerol + Glycerol 3-phosphate -> CMP + H+ + Phosphatidylglycerophosphate (dioctadecanoyl, n-C18:0)  (cytosol)

37. Phosphatidylserine syntase (n-C18:0) (PSSA180), EC 2.7.8.8
   CDP-1,2-dioctadecanoylglycerol + L-Serine -> CMP + H+ + Phosphatidylserine (dioctadecanoyl, n-C18:0)  (cytosol)
   Genes: WP_053996724.1

38. Phosphatidylserine decarboxylase (n-C18:0) (PSD180), EC 4.1.1.65
   H+ + Phosphatidylserine (dioctadecanoyl, n-C18:0) -> CO2 + Phosphatidylethanolamine (dioctadecanoyl, n-C18:0)  (cytosol)

39. Acyl-(acyl carrier protein):phosphate acyltransferase (C18:1) (ACPPAT181)
   H+ + Cis-octadec-11-enoyl-[acyl-carrier protein] (n-C18:1) + Phosphate -> Acyl carrier protein + Octadecanoyl-phosphate (n-C18:1)  (cytosol)
   Genes: WP_053993891.1

40. Acyl-phosphate:glycerol-3-phosphate acyltransferase (C18:1) (APG3PAT181)
   Glycerol 3-phosphate + Octadecanoyl-phosphate (n-C18:1) -> 1-octadec-11-enoyl-sn-glycerol 3-phosphate + H+ + Phosphate  (cytosol)
   Genes: WP_053994294.1

41. 1-octadec-7-enoyl-sn-glycerol 3-phosphate O-acyltransferase (n-C18:1) (AGPAT181), EC 2.3.1.51
   1-octadec-11-enoyl-sn-glycerol 3-phosphate + Cis-octadec-11-enoyl-[acyl-carrier protein] (n-C18:1) -> Acyl carrier protein + 1,2-dioctadec-11-enoyl-sn-glycerol 3-phosphate  (cytosol)

42. CDP-diacylglycerol synthetase (n-C18:1) (DASYN181), EC 2.7.7.41
   CTP + H+ + 1,2-dioctadec-11-enoyl-sn-glycerol 3-phosphate -> CDP-1,2-dioctadec-11-enoylglycerol + Diphosphate  (cytosol)
   Genes: WP_083448615.1

43. Phosphatidylserine syntase (n-C18:1) (PSSA181), EC 2.7.8.8
   CDP-1,2-dioctadec-11-enoylglycerol + L-Serine -> CMP + H+ + Phosphatidylserine (dioctadec-11-enoyl, n-C18:1)  (cytosol)
   Genes: WP_053996724.1

44. Phosphatidylserine decarboxylase (n-C18:1) (PSD181), EC 4.1.1.65
   H+ + Phosphatidylserine (dioctadec-11-enoyl, n-C18:1) -> CO2 + Phosphatidylethanolamine (dioctadec-11-enoyl, n-C18:1)  (cytosol)

45. Diacylglycerol kinase (n-C12:0) (DAGK120)
   1,2-Diacyl-sn-glycerol (didodecanoyl, n-C12:0) + ATP -> ADP + H+ + 1,2-didodecanoyl-sn-glycerol 3-phosphate  (cytosol)
   Genes: WP_053995392.1

46. Diacylglycerol kinase (n-C14:0) (DAGK140)
   1,2-Diacyl-sn-glycerol (ditetradecanoyl, n-C14:0) + ATP -> ADP + H+ + 1,2-ditetradecanoyl-sn-glycerol 3-phosphate  (cytosol)
   Genes: WP_053995392.1

47. Diacylglycerol kinase (n-C16:0) (DAGK160), EC 2.7.1.107
   1,2-Diacyl-sn-glycerol (dihexadecanoyl, n-C16:0) + ATP -> ADP + H+ + 1,2-dihexadecanoyl-sn-glycerol 3-phosphate  (cytosol)
   Genes: WP_053995392.1

48. Diacylglycerol kinase (n-C16:1) (DAGK161)
   1,2-Diacyl-sn-glycerol (dihexadec-9-enoyl, n-C16:1) + ATP -> ADP + H+ + 1,2-dihexadec-9-enoyl-sn-glycerol 3-phosphate  (cytosol)
   Genes: WP_053995392.1

49. Diacylglycerol kinase (n-C18:0) (DAGK180)
   1,2-Diacyl-sn-glycerol (dioctadecanoyl, n-C18:0) + ATP -> ADP + H+ + 1,2-dioctadecanoyl-sn-glycerol 3-phosphate  (cytosol)
   Genes: WP_053995392.1

50. Diacylglycerol kinase (n-C18:1) (DAGK181)
   1,2-Diacyl-sn-glycerol (dioctadec-11-enoyl, n-C18:1) + ATP -> ADP + H+ + 1,2-dioctadec-11-enoyl-sn-glycerol 3-phosphate  (cytosol)
   Genes: WP_053995392.1

51. Lysophospholipase L2 (2-acylglycerophosphotidate, n-C14:1) (LPLIPAL2A141), EC 3.1.1.5
   2-tetradec-7-enoyl-sn-glycerol 3-phosphate + H2O -> Glycerol 3-phosphate + 2 H+ + Tetradecenoate (n-C14:1)  (cytosol)

52. Glycerol-3-phosphate acyltransferase (C12:0) (G3PAT120), EC 2.3.1.15
   Dodecanoyl-ACP (n-C12:0ACP) + Glycerol 3-phosphate -> 1-dodecanoyl-sn-glycerol 3-phosphate + Acyl carrier protein  (cytosol)
   Genes: WP_053993891.1

53. Glycerol-3-phosphate acyltransferase (C14:0) (G3PAT140), EC 2.3.1.15
   Glycerol 3-phosphate + Myristoyl-ACP (n-C14:0ACP) -> 1-tetradecanoyl-sn-glycerol 3-phosphate + Acyl carrier protein  (cytosol)
   Genes: WP_053993891.1

54. Glycerol-3-phosphate acyltransferase (C16:0) (G3PAT160), EC 2.3.1.15
   Glycerol 3-phosphate + Palmitoyl-ACP (n-C16:0ACP) -> 1-hexadecanoyl-sn-glycerol 3-phosphate + Acyl carrier protein  (cytosol)
   Genes: WP_053993891.1 or WP_053995709.1

55. Glycerol-3-phosphate acyltransferase (C16:1) (G3PAT161), EC 2.3.1.15
   Glycerol 3-phosphate + Cis-hexadec-9-enoyl-[acyl-carrier protein] (n-C16:1) -> 1-hexadec-9-enoyl-sn-glycerol 3-phosphate + Acyl carrier protein  (cytosol)
   Genes: WP_053993891.1 or WP_053995709.1

56. Glycerol-3-phosphate acyltransferase (C18:0) (G3PAT180), EC 2.3.1.15
   Glycerol 3-phosphate + Octadecanoyl-ACP (n-C18:0ACP) -> 1-octadecanoyl-sn-glycerol 3-phosphate + Acyl carrier protein  (cytosol)
   Genes: WP_053993891.1 or WP_053995709.1

57. Glycerol-3-phosphate acyltransferase (C18:1) (G3PAT181), EC 2.3.1.15
   Glycerol 3-phosphate + Cis-octadec-11-enoyl-[acyl-carrier protein] (n-C18:1) -> 1-octadec-11-enoyl-sn-glycerol 3-phosphate + Acyl carrier protein  (cytosol)
   Genes: WP_053993891.1 or WP_053995709.1

58. Glycerol-3-phosphate dehydrogenase (NAD) (G3PD1), EC 1.1.1.94
   Glycerol 3-phosphate + Nicotinamide adenine dinucleotide <-> Dihydroxyacetone phosphate + H+ + Nicotinamide adenine dinucleotide - reduced  (cytosol)
   Genes: WP_053994310.1

59. Glycerol 3 phosphate dehydrogenase  menaquinone 7 (G3PD4)
   Glycerol 3-phosphate + Menaquinone 7 -> Dihydroxyacetone phosphate + Menaquinol 7  (cytosol)
   Genes: WP_053994010.1

60. 2-acyl-glycerophospho-ethanolamine acyltransferase (n-C14:1) (2AGPEAT141)
   2-Acyl-sn-glycero-3-phosphoethanolamine (n-C14:1) + ATP + Tetradecenoate (n-C14:1) -> AMP + Phosphatidylethanolamine (ditetradec-7-enoyl, n-C14:1) + Diphosphate  (cytosol)

61. Lysophospholipase L2 (2-acylglycerophosphoethanolamine, n-C16:0) (LPLIPAL2E160), EC 3.1.1.5
   2-Acyl-sn-glycero-3-phosphoethanolamine (n-C16:0) + H2O -> Sn-Glycero-3-phosphoethanolamine + H+ + Hexadecanoate (n-C16:0)  (cytosol)

62. Glycerophosphodiester phosphodiesterase (Glycerophosphoethanolamine) (GPDDA2), EC 3.1.4.46
   Sn-Glycero-3-phosphoethanolamine + H2O -> Ethanolamine + Glycerol 3-phosphate + H+  (cytosol)
   Genes: WP_053993268.1 or WP_053993812.1 or WP_053995850.1 or WP_083448489.1

63. Lysophospholipase L2 (2-acylglycerophosphoethanolamine, n-C16:1) (LPLIPAL2E161)
   2-Acyl-sn-glycero-3-phosphoethanolamine (n-C16:1) + H2O -> Sn-Glycero-3-phosphoethanolamine + H+ + Hexadecenoate (n-C16:1)  (cytosol)

64. Lysophospholipase L2 (2-acylglycerophosphoethanolamine, n-C18:1) (LPLIPAL2E181)
   2-Acyl-sn-glycero-3-phosphoethanolamine (n-C18:1) + H2O -> Sn-Glycero-3-phosphoethanolamine + H+ + Octadecenoate (n-C18:1)  (cytosol)

65. Lysophospholipase L2 (2-acylglycerophosphoglycerol, n-C14:0) (LPLIPAL2G140)
   2-Acyl-sn-glycero-3-phosphoglycerol (n-C14:0) + H2O -> Glycerophosphoglycerol + H+ + Tetradecanoate (n-C14:0)  (cytosol)

66. Glycerophosphodiester phosphodiesterase (Glycerophosphoglycerol) (GPDDA4), EC 3.1.4.46
   Glycerophosphoglycerol + H2O -> Glycerol + Glycerol 3-phosphate + H+  (cytosol)
   Genes: WP_053993268.1 or WP_053993812.1 or WP_053995850.1

67. Lysophospholipase L2 (2-acylglycerophosphoglycerol, n-C16:1) (LPLIPAL2G161)
   2-Acyl-sn-glycero-3-phosphoglycerol (n-C16:1) + H2O -> Glycerophosphoglycerol + H+ + Hexadecenoate (n-C16:1)  (cytosol)

68. Phosphatidate phosphatase (periplasmic, n-C12:0) (PAPA120pp)
   H2O + 1,2-didodecanoyl-sn-glycerol 3-phosphate -> 1,2-Diacyl-sn-glycerol (didodecanoyl, n-C12:0) + Phosphate  (periplasm)

69. Phosphatidate phosphatase (periplasmic, n-C14:0) (PAPA140pp)
   H2O + 1,2-ditetradecanoyl-sn-glycerol 3-phosphate -> 1,2-Diacyl-sn-glycerol (ditetradecanoyl, n-C14:0) + Phosphate  (periplasm)

70. Phosphatidate phosphatase (periplasmic, n-C16:1) (PAPA161pp)
   H2O + 1,2-dihexadec-9-enoyl-sn-glycerol 3-phosphate -> 1,2-Diacyl-sn-glycerol (dihexadec-9-enoyl, n-C16:1) + Phosphate  (periplasm)

71. Phosphatidate phosphatase (periplasmic, n-C18:0) (PAPA180pp)
   H2O + 1,2-dioctadecanoyl-sn-glycerol 3-phosphate -> 1,2-Diacyl-sn-glycerol (dioctadecanoyl, n-C18:0) + Phosphate  (periplasm)

72. Phosphatidate phosphatase (periplasmic, n-C18:1) (PAPA181pp)
   H2O + 1,2-dioctadec-11-enoyl-sn-glycerol 3-phosphate -> 1,2-Diacyl-sn-glycerol (dioctadec-11-enoyl, n-C18:1) + Phosphate  (periplasm)

73. Phosphatidylglycerol phosphate phosphatase (periplasm, n-C14:0) (PGPP120pp), EC 3.1.3.27
   H2O + Phosphatidylglycerophosphate (didodecanoyl, n-C12:0) -> Phosphatidylglycerol (didodecanoyl, n-C12:0) + Phosphate  (periplasm)

74. Phospholipase A2 (phosphatidylglycerol, n-C12:0) (periplasm) (PLIPA2G120pp)
   H2O + Phosphatidylglycerol (didodecanoyl, n-C12:0) -> 1-Acyl-sn-glycero-3-phosphoglycerol (n-C12:0) + Dodecanoate (n-C12:0) + H+  (periplasm)

75. Lysophospholipase L1 (2-acylglycerophosphoglycerol, n-C12:0) (periplasm) (LPLIPAL1G120pp)
   1-Acyl-sn-glycero-3-phosphoglycerol (n-C12:0) + H2O -> Dodecanoate (n-C12:0) + Glycerophosphoglycerol + H+  (periplasm)

76. Phosphatidylglycerol phosphate phosphatase (periplasm, n-C14:0) (PGPP140pp)
   H2O + Phosphatidylglycerophosphate (ditetradecanoyl, n-C14:0) -> Phosphatidylglycerol (ditetradecanoyl, n-C14:0) + Phosphate  (periplasm)

77. Phospholipase A1 (phosphatidylglycerol, n-C14:0) (periplasm) (PLIPA1G140pp)
   H2O + Phosphatidylglycerol (ditetradecanoyl, n-C14:0) -> 2-Acyl-sn-glycero-3-phosphoglycerol (n-C14:0) + H+ + Tetradecanoate (n-C14:0)  (periplasm)

78. Phosphatidylglycerol phosphate phosphatase (periplasm, n-C16:1) (PGPP161pp), EC 3.1.3.27
   H2O + Phosphatidylglycerophosphate (dihexadec-9-enoyl, n-C16:1) -> Phosphatidylglycerol (dihexadec-9-enoyl, n-C16:1) + Phosphate  (periplasm)

79. Phospholipase A1 (phosphatidylglycerol, n-C16:1) (periplasm) (PLIPA1G161pp)
   H2O + Phosphatidylglycerol (dihexadec-9-enoyl, n-C16:1) -> 2-Acyl-sn-glycero-3-phosphoglycerol (n-C16:1) + H+ + Hexadecenoate (n-C16:1)  (periplasm)

80. Phosphatidylglycerol phosphate phosphatase (periplasm, n-C18:0) (PGPP180pp), EC 3.1.3.27
   H2O + Phosphatidylglycerophosphate (dioctadecanoyl, n-C18:0) -> Phosphatidylglycerol (dioctadecanoyl, n-C18:0) + Phosphate  (periplasm)

81. Phospholipase A2 (phosphatidylglycerol, n-C18:0) (periplasm) (PLIPA2G180pp)
   H2O + Phosphatidylglycerol (dioctadecanoyl, n-C18:0) -> 1-Acyl-sn-glycero-3-phosphoglycerol (n-C18:0) + H+ + Octadecanoate (n-C18:0)  (periplasm)

82. Lysophospholipase L1 (2-acylglycerophosphoglycerol, n-C18:0) (periplasm) (LPLIPAL1G180pp)
   1-Acyl-sn-glycero-3-phosphoglycerol (n-C18:0) + H2O -> Glycerophosphoglycerol + H+ + Octadecanoate (n-C18:0)  (periplasm)

83. Phospholipase A1 (phosphatidate, n-C14:1) (periplasm) (PLIPA1A141pp), EC 3.1.1.32
   H2O + 1,2-ditetradec-7-enoyl-sn-glycerol 3-phosphate -> 2-tetradec-7-enoyl-sn-glycerol 3-phosphate + Tetradecenoate (n-C14:1)  (periplasm)

84. Phospholipase A1 (phosphatidylethanolamine, n-C14:1) (periplasm) (PLIPA1E141pp)
   H2O + Phosphatidylethanolamine (ditetradec-7-enoyl, n-C14:1) -> 2-Acyl-sn-glycero-3-phosphoethanolamine (n-C14:1) + H+ + Tetradecenoate (n-C14:1)  (periplasm)

85. Phospholipase A1 (phosphatidylethanolamine, n-C16:0) (periplasm) (PLIPA1E160pp), EC 3.1.1.32
   H2O + Phosphatidylethanolamine (dihexadecanoyl, n-C16:0) -> 2-Acyl-sn-glycero-3-phosphoethanolamine (n-C16:0) + H+ + Hexadecanoate (n-C16:0)  (periplasm)

86. Phospholipase A1 (phosphatidylethanolamine, n-C16:1) (periplasm) (PLIPA1E161pp)
   H2O + Phosphatidylethanolamine (dihexadec-9enoyl, n-C16:1) -> 2-Acyl-sn-glycero-3-phosphoethanolamine (n-C16:1) + H+ + Hexadecenoate (n-C16:1)  (periplasm)

87. Phospholipase A1 (phosphatidylethanolamine, n-C18:1) (periplasm) (PLIPA1E181pp)
   H2O + Phosphatidylethanolamine (dioctadec-11-enoyl, n-C18:1) -> 2-Acyl-sn-glycero-3-phosphoethanolamine (n-C18:1) + H+ + Octadecenoate (n-C18:1)  (periplasm)

88. Phospholipase A2 (phosphatidate, n-C16:0) (periplasm) (PLIPA2A160pp), EC 3.1.1.4
   H2O + 1,2-dihexadecanoyl-sn-glycerol 3-phosphate -> 1-hexadecanoyl-sn-glycerol 3-phosphate + H+ + Hexadecanoate (n-C16:0)  (periplasm)

89. Lysophospholipase L1 (2-acylglycerophosphotidate, n-C16:0) (periplasm) (LPLIPAL1A160pp), EC 3.1.1.5
   1-hexadecanoyl-sn-glycerol 3-phosphate + H2O -> Glycerol 3-phosphate + H+ + Hexadecanoate (n-C16:0)  (periplasm)

90. Phospholipase A2 (phosphatidylethanolamine, n-C12:0) (periplasm) (PLIPA2E120pp)
   H2O + Phosphatidylethanolamine (didodecanoyl, n-C12:0) -> 1-Acyl-sn-glycero-3-phosphoethanolamine (n-C12:0) + Dodecanoate (n-C12:0) + H+  (periplasm)

91. Lysophospholipase L1 (2-acylglycerophosphoethanolamine, n-C12:0) (periplasm) (LPLIPAL1E120pp)
   1-Acyl-sn-glycero-3-phosphoethanolamine (n-C12:0) + H2O -> Dodecanoate (n-C12:0) + Sn-Glycero-3-phosphoethanolamine + H+  (periplasm)

92. Phospholipase A2 (phosphatidylethanolamine, n-C14:0) (periplasm) (PLIPA2E140pp)
   H2O + Phosphatidylethanolamine (ditetradecanoyl, n-C14:0) -> 1-Acyl-sn-glycero-3-phosphoethanolamine (n-C14:0) + H+ + Tetradecanoate (n-C14:0)  (periplasm)

93. Lysophospholipase L1 (2-acylglycerophosphoethanolamine, n-C14:0) (periplasm) (LPLIPAL1E140pp)
   1-Acyl-sn-glycero-3-phosphoethanolamine (n-C14:0) + H2O -> Sn-Glycero-3-phosphoethanolamine + H+ + Tetradecanoate (n-C14:0)  (periplasm)

94. Phospholipase A2 (phosphatidylethanolamine, n-C18:0) (periplasm) (PLIPA2E180pp)
   H2O + Phosphatidylethanolamine (dioctadecanoyl, n-C18:0) -> 1-Acyl-sn-glycero-3-phosphoethanolamine (n-C18:0) + H+ + Octadecanoate (n-C18:0)  (periplasm)

95. Lysophospholipase L1 (2-acylglycerophosphoethanolamine, n-C18:0) (periplasm) (LPLIPAL1E180pp)
   1-Acyl-sn-glycero-3-phosphoethanolamine (n-C18:0) + H2O -> Sn-Glycero-3-phosphoethanolamine + H+ + Octadecanoate (n-C18:0)  (periplasm)